A KEGG organism pathway
Organism: Candidatus Fokinia solitaria (Prokaryotes > Bacteria > Alphaproteobacteria > Fokinia)
Projected from a reference pathway through KEGG orthologs, so not all of it need apply to this organism.

## Genes
* Fsol_00070: 30S ribosomal protein S1 [K02945]
* Fsol_00416: 30S ribosomal protein S2 [K02967]
* Fsol_00500: 30S ribosomal protein S3 [K02982]
* Fsol_00457: 30S ribosomal protein S4 [K02986]
* Fsol_00375: 30S ribosomal protein S5 [K02988]
* Fsol_00055: 30S ribosomal protein S6 [K02990]
* Fsol_00688: 30S ribosomal protein S7 [K02992]
* Fsol_00547: 30S ribosomal protein S8 [K02994]
* Fsol_00433: 30S ribosomal protein S9 [K02996]
* Fsol_00571: 30S ribosomal protein S10 [K02946]
* Fsol_00177: 30S ribosomal protein S11 [K02948]
* Fsol_00689: 30S ribosomal protein S12 [K02950]
* Fsol_00176: 30S ribosomal protein S13 [K02952]
* Fsol_00069: 30S ribosomal protein S14 [K02954]
* Fsol_00387: 30S ribosomal protein S15 [K02956]
* Fsol_00619: 30S ribosomal protein S16 [K02959]
* Fsol_00717: 30S ribosomal protein S17 [K02961]
* Fsol_00056: 30S ribosomal protein S18 [K02963]
* Fsol_00138: 30S ribosomal protein S19 [K02965]
* Fsol_00676: 30S ribosomal protein S20 [K02968]
* Fsol_00650: 30S ribosomal protein S21 [K02970]
* Fsol_00577: 50S ribosomal protein L1 [K02863]
* Fsol_00139: 50S ribosomal protein L2 [K02886]
* Fsol_00427: 50S ribosomal protein L3 [K02906]
* Fsol_00428: 50S ribosomal protein L4 [K02926]
* Fsol_00751: 50S ribosomal protein L5 [K02931]
* Fsol_00111: 50S ribosomal protein L6 [K02933]
* Fsol_00395: 50S ribosomal protein L7/L12 [K02935]
* Fsol_00057: 50S ribosomal protein L9 [K02939]
* Fsol_00267: 50S ribosomal protein L10 [K02864]
* Fsol_00472: 50S ribosomal protein L11 [K02867]
* Fsol_00434: 50S ribosomal protein L13 [K02871]
* Fsol_00716: 50S ribosomal protein L14 [K02874]
* Fsol_00505: 50S ribosomal protein L15 [K02876]
* Fsol_00204: 50S ribosomal protein L16 [K02878]
* Fsol_00086: 50S ribosomal protein L17 [K02879]
* Fsol_00024: 50S ribosomal protein L18 [K02881]
* Fsol_00473: 50S ribosomal protein L19 [K02884]
* Fsol_00046: 50S ribosomal protein L20 [K02887]
* Fsol_00018: 50S ribosomal protein L21 [K02888]
* Fsol_00626: 50S ribosomal protein L22 [K02890]
* Fsol_00407: 50S ribosomal protein L23 [K02892]
* Fsol_00715: 50S ribosomal protein L24 [K02895]
* Fsol_00449: 50S ribosomal protein L25 [K02897]
* Fsol_00019: 50S ribosomal protein L27 [K02899]
* Fsol_00506: 50S ribosomal protein L28 [K02902]
* Fsol_00203: 50S ribosomal protein L29 [K02904]
* Fsol_00436: 50S ribosomal protein L31 [K02909]
* Fsol_00661: 50S ribosomal protein L32 [K02911]
* Fsol_00294: 50S ribosomal protein L33 [K02913]
* Fsol_00331: 50S ribosomal protein L34 [K02914]
* Fsol_00047: 50S ribosomal protein L35 [K02916]
* Fsol_00033: 16S ribosomal RNA [K01977]
* Fsol_00603: 23S ribosomal RNA [K01980]
* Fsol_00602: 5S ribosomal RNA [K01985]

The pathway described above: Ribosome - Candidatus Fokinia solitaria
KEGG pathway fso03010
Class: Genetic Information Processing > Translation
